Menaquinone biosynthesis in Ideonella dechloratans CCUG 30977

Genome GCF_021049305.1 (Betaproteobacteria); 6 of 12 orthologous groups present.

- MenH, 2-succinyl-6-hydroxy-2,4-cyclohexadiene-1-carboxylate synthase (COG0596; EC 4.2.99.20): LRM40_RS00455 (WP_151122460.1, 367 aa), LRM40_RS00550 (WP_170288793.1, 498 aa), LRM40_RS04375 (WP_231067721.1, 267 aa), LRM40_RS05690 (WP_151123501.1, 256 aa), LRM40_RS07005 (WP_151124013.1, 360 aa), LRM40_RS07395 (WP_231067783.1, 325 aa), LRM40_RS09470 (WP_151122952.1, 522 aa), LRM40_RS10160 (WP_170288809.1, 269 aa), LRM40_RS10690 (WP_151124502.1, 325 aa), LRM40_RS10740 (WP_151124493.1, 293 aa), LRM40_RS11635 (WP_170288820.1, 266 aa), LRM40_RS17490 (WP_211373053.1, 275 aa), LRM40_RS18775 (WP_151124390.1, 232 aa), LRM40_RS19565 (WP_151123192.1, 286 aa)
  5-enolpyruvoyl-6-hydroxy-2-succinyl-cyclohex-3-ene-1-carboxylate = (1R,6R)-6-hydroxy-2-succinyl-cyclohexa-2,4-diene-1-carboxylate + pyruvate
- MenE/FadK, O-succinylbenzoic acid-CoA ligase (COG0318; EC 6.2.1.26): LRM40_RS02795 (WP_151125804.1, 578 aa), LRM40_RS06440 (WP_151125448.1, 570 aa), LRM40_RS10050 (WP_151125651.1, 557 aa), LRM40_RS16630 (WP_231067607.1, 539 aa), LRM40_RS17675 (WP_151124829.1, 563 aa)
  2-succinylbenzoate + ATP + CoA = 2-succinylbenzoyl-CoA + AMP + diphosphate
- FadM, 1,4-dihydroxy-2-naphthoyl-CoA hydrolase (COG0824; EC 3.1.2.28): LRM40_RS06055 (WP_151123693.1, 138 aa), LRM40_RS08540 (WP_151123888.1, 143 aa), LRM40_RS17900 (WP_151122368.1, 183 aa), LRM40_RS20295 (WP_151123326.1, 141 aa)
  1,4-dihydroxy-2-naphthoyl-CoA + H2O = 1,4-dihydroxy-2-naphthoate + CoA + H(+)
- MenA, 1,4-dihydroxy-2-naphthoate polyprenyltransferase (COG1575; EC 2.5.1.74): LRM40_RS05870 (WP_151125543.1, 310 aa)
  an all-trans-polyprenyl diphosphate + 1,4-dihydroxy-2-naphthoate + H(+) = a 2-demethylmenaquinol + CO2 + diphosphate
- Add, 6-amino-6-deoxyfutalosine deaminase (COG1816; EC 3.5.4.40): LRM40_RS13350 (WP_151121917.1, 354 aa)
  6-amino-6-deoxyfutalosine + H2O + H(+) = futalosine + NH4(+)
- MtnN, Futalosine hydrolase (COG0775; EC 3.2.2.26): LRM40_RS02885 (WP_151125146.1, 489 aa), LRM40_RS13335 (WP_151121914.1, 363 aa), LRM40_RS17670 (WP_151124830.1, 245 aa)
  futalosine + H2O = dehypoxanthine futalosine + hypoxanthine
Not found in this genome: MenF (COG1169), MenD (COG1165), MenC (COG1441), MenB (COG0447), MqnA (COG1427), MqnD (COG2107)
